A KEGG organism pathway
Organism: Streptomyces xanthii (Prokaryotes > Bacteria > Actinomycetota > Streptomyces)
Derived from the reference map by orthology, which does not show that the pathway is active here.

[Genes]
  IAG42_27660: DEDDh family exonuclease [K02342; EC 2.7.7.7]
  IAG42_07095: TerD family protein [K02342; EC 2.7.7.7]
  IAG42_07815: 3'-5' exonuclease [K02342; EC 2.7.7.7]
  IAG42_29455: 3'-5' exonuclease [K02342; EC 2.7.7.7]
  dnaE (IAG42_26320): DNA polymerase III subunit alpha [K02337; EC 2.7.7.7]
  IAG42_17040: DNA polymerase III subunit gamma and tau [K02343; EC 2.7.7.7]
  IAG42_19430: DNA polymerase III subunit delta' [K02341; EC 2.7.7.7]
  holA (IAG42_23865): DNA polymerase III subunit delta [K02340; EC 2.7.7.7]
  dnaN (IAG42_17805): DNA polymerase III subunit beta [K02338; EC 2.7.7.7]
  dnaB (IAG42_17645): replicative DNA helicase [K02314; EC 5.6.2.3]
  IAG42_19185: AAA family ATPase [K02314; EC 5.6.2.3]
  IAG42_24285: DNA primase [K02316; EC 2.7.7.101]
  IAG42_17665: single-stranded DNA-binding protein [K03111]
  IAG42_23195: single-stranded DNA-binding protein [K03111]
  IAG42_32725: ribonuclease HI [K03469; EC 3.1.26.4]
  IAG42_25155: histidine phosphatase family protein [K22316; EC 3.1.26.4, 3.1.3.73]
  IAG42_08655: ribonuclease HII [K03470; EC 3.1.26.4]
  polA (IAG42_26840): DNA polymerase I [K02335; EC 2.7.7.7]
  ligA (IAG42_33000): NAD-dependent DNA ligase LigA [K01972; EC 6.5.1.2]
  ligA (IAG42_10350): NAD-dependent DNA ligase LigA [K01972; EC 6.5.1.2]

Name of this pathway: DNA replication - Streptomyces xanthii
KEGG pathway sxn03030
Class: Genetic Information Processing > Replication and repair
